A KEGG organism pathway
Organism: Enterobacter pasteurii (Prokaryotes > Bacteria > Enterobacteria > Enterobacter)
Derived from the reference map by orthology, which does not show that the pathway is active here.

Genes
  wecA (HWQ17_12275): UDP-N-acetylglucosamine--undecaprenyl-phosphate N-acetylglucosaminephosphotransferase [K02851; EC 2.7.8.33, 2.7.8.35]

The pathway described above: O-Antigen repeat unit biosynthesis - Enterobacter pasteurii
KEGG pathway ept00542
Class: Metabolism > Glycan biosynthesis and metabolism

O-antigen is a repetitive glycan polymer synthesized as the most variable part in the lipopolysaccharide (LPS) biosynthesis (map00541). Structural diversity of O-antigen repeat units results from genetic diversity as summarized here for completely sequenced Escherichia coli genomes, many of which are for pathogenic strains.
